One subsystem of EMBL GEMs Spongiibacter tropicus DSM 19543, a genome-scale metabolic model of Spongiibacter tropicus DSM 19543: 12 reactions and 6 genes.
The model file names no subsystems; reactions are grouped by the subsystem or pathway that their identifiers have in BiGG, VMH, KEGG or MetaCyc, so a group may be only a fragment of its pathway.

- H2O + Two linked disacharide pentapeptide and tripeptide murein units (uncrosslinked, middle of chain) -> D-Alanine + Two linked disacharide tetrapeptide and tripeptide murein units (uncrosslinked, middle of chain) in the periplasm. Murein D,D-carboxypeptidase (murein5p3p) (periplasm) (EC 3.4.16.4), encoded by WP_084495704.1.
- H2O + Two linked disacharide tetrapeptide and tripeptide murein units (uncrosslinked, middle of chain) -> D-Alanine + Two linked disacharide tripeptide murein units (uncrosslinked, middle of chain) in the periplasm. Murein L,D-carboxypeptidase (murein4p3p) (periplasm) (EC 3.4.17.13), no gene assigned.
- 2 Undecaprenyl-diphospho-N-acetylmuramoyl-(N-acetylglucosamine)-L-ala-D-glu-meso-2,6-diaminopimeloyl-D-ala-D-ala [cytosol] -> 2 H+ [cytosol] + 2 Undecaprenyl diphosphate [cytosol] + Two linked disacharide pentapeptide murein units (uncrosslinked, middle of chain) [periplasm]. Murein polymerizing transglycosylase, encoded by G411_RS0106825 or mrcB or (G411_RS0106825 and WP_022959515.1) or (WP_022959515.1 and mrcB).
- Two linked disacharide pentapeptide murein units (uncrosslinked, middle of chain) -> D-Alanine + Two disacharide linked murein units, pentapeptide crosslinked tetrapeptide (A2pm->D-ala) (middle of chain) in the periplasm. Murein crosslinking transpeptidase 1A:(A2pm->D-ala) (periplasm), encoded by G411_RS0106825 or G411_RS0112620 or mrdA or mrcB.
- H2O + Two disacharide linked murein units, pentapeptide crosslinked tetrapeptide (A2pm->D-ala) (middle of chain) -> D-Alanine + Two disacharide linked murein units, tetrapeptide corsslinked tetrapeptide (A2pm->D-ala) (middle of chain) in the periplasm. Murein D,D-carboxypeptidase (murein5px4p) (periplasm) (EC 3.4.16.4), encoded by WP_084495704.1.
- H2O + Two disacharide linked murein units, pentapeptide crosslinked tetrapeptide (A2pm->D-ala) (middle of chain) -> D-Alanyl-D-alanine + Two disacharide linked murein units, tripeptide crosslinked tetrapeptide (A2pm->D-ala) (middle of chain) in the periplasm. Murein L,D-carboxypeptidase (murein5px4p) (periplasm) (EC 3.4.17.13), no gene assigned.
- Two linked disacharide pentapeptide murein units (uncrosslinked, middle of chain) -> D-Alanyl-D-alanine + Two disacharide linked murein units, pentapeptide corsslinked tripeptide (A2pm->A2pm) (middle of chain) in the periplasm. Murein crosslinking transpeptidase 1B:(A2pm->A2pm) (periplasm), encoded by G411_RS0106825 or mrcB.
- H2O + Two linked disacharide pentapeptide murein units (uncrosslinked, middle of chain) -> D-Alanine + Two linked disacharide pentapeptide and tetrapeptide murein units (uncrosslinked, middle of chain) in the periplasm. Murein D,D-carboxypeptidase (murein5p5p) (periplasm) (EC 3.4.16.4), encoded by WP_084495704.1.
- H2O + Two linked disacharide pentapeptide and tetrapeptide murein units (uncrosslinked, middle of chain) -> D-Alanine + Two linked disacharide tetrapeptide murein units (uncrosslinked, middle of chain) in the periplasm. Murein D,D-carboxypeptidase (murein5p4p) (periplasm) (EC 3.4.16.4), encoded by WP_084495704.1.
- Undecaprenyl-diphospho-N-acetylmuramoyl-(N-acetylglucosamine)-L-ala-D-glu-meso-2,6-diaminopimeloyl-D-ala-D-ala [cytosol] + Two linked disacharide pentapeptide murein units (uncrosslinked, middle of chain) [periplasm] -> H+ [cytosol] + Undecaprenyl diphosphate [cytosol] + Three linked disacharide pentapeptide murein units (uncrosslinked, middle of chain) [periplasm]. Murein polymerizing transglycosylase 2 (three linked units), encoded by G411_RS0106825 or mrcB or (G411_RS0106825 and WP_022959515.1) or (WP_022959515.1 and mrcB).
- Three linked disacharide pentapeptide murein units (uncrosslinked, middle of chain) -> 2 D-Alanine + Three disacharide linked murein units (pentapeptide crosslinked tetrapeptide (A2pm->D-ala) tetrapeptide corsslinked tetrapeptide (A2pm->D-ala)) (middle of chain) in the periplasm. Murein crosslinking transpeptidase 1A:(A2pm->D-ala) (periplasm), encoded by G411_RS0106825 or G411_RS0112620 or mrdA or mrcB.
- H2O + Three disacharide linked murein units (pentapeptide crosslinked tetrapeptide (A2pm->D-ala) tetrapeptide corsslinked tetrapeptide (A2pm->D-ala)) (middle of chain) -> D-Alanine + Three disacharide linked murein units (tetrapeptide crosslinked tetrapeptide (A2pm->D-ala) & tetrapeptide corsslinked tetrapeptide (A2pm->D-ala)) (middle of chain) in the periplasm. Murein D,D-carboxypeptidase (murein5px4px4p) (periplasm) (EC 3.4.16.4), encoded by WP_084495704.1.

Subsystem: Murein Biosynthesis